MapMan bin: Protein homeostasis > proteolysis > serine-type peptidase activities > S8-class protease (subtilisin) families > protease (SBT3)
Species: Lactuca sativa
Database: MapMan bin assignment (PLAZA 5.0)
Identifier: 19.4.2.1.3
Parent bin: Protein homeostasis > proteolysis > serine-type peptidase activities > S8-class protease (subtilisin) families

Genes assigned to this bin (1):
- Lsat_1_v5_gn_2_50460
